Glutathione metabolism in Paenibacillus riograndensis

Class: Sulfur metabolism. Proteins placed by automatic annotation (unreviewed entries).

Member: gamma-glutamyltransferase (EC 2.3.2.2); glutathione gamma-glutamate hydrolase (EC 3.4.19.13). Genes: AMQ84_30120 (A0A132TG50)
  an N-terminal (5-L-glutamyl)-[peptide] + an alpha-amino acid = 5-L-glutamyl amino acid + an N-terminal L-alpha-aminoacyl-[peptide] [RHEA:23904]
  an S-substituted glutathione + H2O = an S-substituted L-cysteinylglycine + L-glutamate [RHEA:59468]
  glutathione + H2O = L-cysteinylglycine + L-glutamate [RHEA:28807]
